Organism: Corynebacterium lizhenjunii. Proteins placed by automatic annotation (unreviewed entries).

Sub-pathway: menaquinol from 1,4-dihydroxy-2-naphthoate
Step 1 of 2: 1,4-dihydroxy-2-naphthoate polyprenyltransferase (EC 2.5.1.74). Genes: menA (G7Y31_01555, A0A7T0KEQ1)
  an all-trans-polyprenyl diphosphate + 1,4-dihydroxy-2-naphthoate + H(+) = a 2-demethylmenaquinol + CO2 + diphosphate [RHEA:26478]
Step 2 of 2: demethylmenaquinone methyltransferase (EC 2.1.1.163). Genes: menG (G7Y31_01630, A0A7T0PCZ8)
  a 2-demethylmenaquinol + S-adenosyl-L-methionine = a menaquinol + S-adenosyl-L-homocysteine + H(+) [RHEA:42640]

Not placed at a step:
Member: o-succinylbenzoate synthase (EC 4.2.1.113). Genes: menC (G7Y31_01605, A0A7T0PC88)
  (1R,6R)-6-hydroxy-2-succinyl-cyclohexa-2,4-diene-1-carboxylate = 2-succinylbenzoate + H2O [RHEA:10196]
Member: 2-succinyl-5-enolpyruvyl-6-hydroxy-3-cyclohexene-1-carboxylic-acid synthase (EC 2.2.1.9). Genes: menD (G7Y31_01615, A0A7T0KGB9)
  isochorismate + 2-oxoglutarate + H(+) = 5-enolpyruvoyl-6-hydroxy-2-succinyl-cyclohex-3-ene-1-carboxylate + CO2 [RHEA:25593]
Member: 1,4-dihydroxy-2-naphthoyl-CoA synthase (EC 4.1.3.36). Genes: menB (G7Y31_01595, A0A7T0PBH0)
  2-succinylbenzoyl-CoA + H(+) = 1,4-dihydroxy-2-naphthoyl-CoA + H2O [RHEA:26562]

Pathway: menaquinone biosynthesis (quinol/quinone metabolism) in Corynebacterium lizhenjunii.
